Organism: Sandaracinobacter neustonicus. Proteins placed by automatic annotation (unreviewed entries).

Sub-pathway: GDP-L-fucose from GDP-alpha-D-mannose
Step 2 of 2: GDP-L-fucose synthase (EC 1.1.1.271). Genes: fcl (FJQ54_01970, A0A501XSK6)
  GDP-beta-L-fucose + NADP(+) = GDP-4-dehydro-alpha-D-rhamnose + NADPH + H(+) [RHEA:18885]

Pathway: GDP-L-fucose biosynthesis via de novo pathway (nucleotide-sugar biosynthesis) in Sandaracinobacter neustonicus.
